Organism: Zoysia japonica ssp. nagirizaki
Source: MapMan bin assignment (PLAZA 5.0)

Genes assigned to this bin (2):
- Zjn_sc00030.1.g02260.1.sm.mk
- Zjn_sc00051.1.g00920.1.sm.mk

MapMan bin: Cell cycle organisation > organelle division > plastid division > plastid-nucleoid partitioning factor (YLMG1)
Identifier: 13.6.1.6
Parent bin: Cell cycle organisation > organelle division > plastid division
